A KEGG organism pathway
Organism: Planococcus donghaensis (Prokaryotes > Bacteria > Bacilli > Planococcus)
Derived from the reference map by orthology, which does not show that the pathway is active here.

## Reactions
L-Tyrosine <=> 3-(4-Hydroxyphenyl)pyruvate. L-Tyrosine + 2-Oxoglutarate <=> 3-(4-Hydroxyphenyl)pyruvate + L-Glutamate (R00734, EC 2.6.1.1, 2.6.1.9). Catalysed by aspartate aminotransferase: BCM40_06435; histidinol-phosphate aminotransferase: BCM40_14685.
Succinate semialdehyde => Succinate. Succinate semialdehyde + NAD+ + H2O <=> Succinate + NADH + H+ (R00713, EC 1.2.1.16). Catalysed by succinate-semialdehyde dehydrogenase / glutarate-semialdehyde dehydrogenase: gabD (BCM40_04380).
Succinate semialdehyde => Succinate. Succinate semialdehyde + NADP+ + H2O <=> Succinate + NADPH + H+ (R00714, EC 1.2.1.16, 1.2.1.79). Catalysed by succinate-semialdehyde dehydrogenase / glutarate-semialdehyde dehydrogenase: gabD.
3,4-Dihydroxyphenylethyleneglycol <=> 3,4-Dihydroxymandelaldehyde. 3,4-Dihydroxyphenylethyleneglycol + NAD+ <=> 3,4-Dihydroxymandelaldehyde + NADH + H+ (R04880, EC 1.1.1.1). Catalysed by S-(hydroxymethyl)glutathione dehydrogenase / alcohol dehydrogenase: BCM40_02690, BCM40_06860.

Name of this pathway: Tyrosine metabolism - Planococcus donghaensis
KEGG pathway pdg00350
Class: Metabolism > Amino acid metabolism
